Organism: Davidia involucrata
Source: MapMan bin assignment (PLAZA 5.0)

Component (5):
Dinv08129, Dinv12323, Dinv17084, Dinv31746, Dinv31835

Component DPa/b (3):
Dinv29099, Dinv03343, Dinv29101

MapMan bin: Cell cycle organisation > cell cycle control > regulation > MuvB/DREAM regulatory complexes > E2F-DP dimer
Identifier: 13.1.2.1.4
Parent bin: Cell cycle organisation > cell cycle control > regulation > MuvB/DREAM regulatory complexes
Child terms with annotated genes: Cell cycle organisation > cell cycle control > regulation > MuvB/DREAM regulatory complexes > E2F-DP dimer > component E2F (5); Cell cycle organisation > cell cycle control > regulation > MuvB/DREAM regulatory complexes > E2F-DP dimer > component DPa/b (3)
